Betaine biosynthesis via choline pathway in Bimuria novae-zelandiae CBS 107.79

Class: Amine and polyamine biosynthesis. Proteins placed by automatic annotation (unreviewed entries).

Sub-pathway: betaine aldehyde from choline (monooxygenase route)
Step 1 of 1: choline monooxygenase (EC 1.14.15.7). Genes: BU23DRAFT_488774 (A0A6A5URZ9), BU23DRAFT_647031 (A0A6A5V393), BU23DRAFT_599358 (A0A6A5V7U7), BU23DRAFT_362207 (A0A6A5VFE3)
  choline + 2 reduced [2Fe-2S]-[ferredoxin] + O2 + 2 H(+) = betaine aldehyde hydrate + 2 oxidized [2Fe-2S]-[ferredoxin] + H2O [RHEA:17769]
